EMBL GEMs Syntrophobacter fumaroxidans MPOB: Lipids
Organism: Syntrophobacter fumaroxidans MPOB
5 reactions and 3 genes.
The model file names no subsystems; reactions are grouped by the subsystem or pathway that their identifiers have in BiGG, VMH, KEGG or MetaCyc, so a group may be only a fragment of its pathway.

- Acetyl-CoA + Decanoyl CoA <=> 3-Oxododecanoyl-CoA + Coenzyme A in the cytosol. Acetyl CoA C acyltransferase  decanoyl CoA (EC 2.3.1.16), no gene assigned.
- Acetyl-CoA + Dodecanoyl CoA n C120CoA <=> 3-Oxotetradecanoyl-CoA + Coenzyme A in the cytosol. Acetyl CoA C acyltransferase  dodecanoyl CoA, no gene assigned.
- O2 + 2 2-Methylbutanoyl-CoA => 2 H2O + 2 Trans-2-Methylbut-2-enoyl-CoA in the cytosol. Acyl CoA dehydrogenase  2 methylbutnoyl CoA (EC 1.3.99.2), encoded by WP_041441125.1 or WP_083764107.1.
- Nicotinamide adenine dinucleotide + Decanoyl CoA <=> Trans-Dec-2-enoyl-CoA + H+ + Nicotinamide adenine dinucleotide - reduced in the cytosol. Acyl CoA dehydrogenase  decanoyl CoA (EC 1.1.1, 1.3.99.3), encoded by WP_011698233.1 or WP_041441125.1.
- Nicotinamide adenine dinucleotide + Dodecanoyl CoA n C120CoA <=> H+ + Nicotinamide adenine dinucleotide - reduced + Trans Dodec 2 enoyl CoA in the cytosol. Acyl CoA dehydrogenase  dodecanoyl CoA, encoded by WP_011698233.1 or WP_041441125.1.